Organism: Chenopodium quinoa
Source: MapMan bin assignment (PLAZA 5.0)

Genes assigned to this bin (2):
- AUR62010446
- AUR62030469

MapMan bin: Protein homeostasis > protein quality control > ER Quality Control (ERQC) machinery > BiP chaperone system > co-chaperone (ERdj3a)
Identifier: 19.1.1.2.2
Parent bin: Protein homeostasis > protein quality control > ER Quality Control (ERQC) machinery > BiP chaperone system
